Zpz_sc00885.1.g00110.1.sm.mk targets
Zoysia pacifica, PlantRegMap

Method: promoter motif matches that lie in conserved elements or pass the FunTFBS conservation filter

Targets with a functional binding site (FunTFBS) (16):
Zpz_sc00026.1.g00650.1.sm.mkhc, Zpz_sc00099.1.g00200.1.am.mk, Zpz_sc00111.1.g00420.1.sm.mk, Zpz_sc00111.1.g00430.1.am.mk, Zpz_sc00143.1.g00370.1.sm.mk, Zpz_sc00201.1.g00080.1.am.mk, Zpz_sc00261.1.g00330.1.sm.mk, Zpz_sc00491.1.g00200.1.sm.mkhc, Zpz_sc00851.1.g00180.1.sm.mkhc, Zpz_sc00884.1.g00090.1.am.mk, Zpz_sc00903.1.g00170.1.sm.mk, Zpz_sc01397.1.g00160.1.am.mk, Zpz_sc01565.1.g00080.1.sm.mkhc, Zpz_sc02401.1.g00030.1.sm.mkhc, Zpz_sc03187.1.g00070.1.am.mkhc, Zpz_sc03187.1.g00080.1.am.mk

Targets with a motif in a conserved element (93):
Zpz_sc00111.1.g00410.1.es.mkhc, Zpz_sc01211.1.g00260.1.sm.mkhc, Zpz_sc02088.1.g00070.1.sm.mk, Zpz_sc01128.1.g00020.1.sm.mk, Zpz_sc00318.1.g00040.1.am.mk, Zpz_sc00823.1.g00020.1.am.mk, Zpz_sc00336.1.g00350.1.am.mkhc, Zpz_sc02144.1.g00140.1.sm.mk, Zpz_sc01533.1.g00050.1.am.mk, Zpz_sc02833.1.g00090.1.sm.mk, Zpz_sc00017.1.g00310.1.sm.mk, Zpz_sc01556.1.g00140.1.am.mkhc, Zpz_sc00792.1.g00150.1.sm.mk, Zpz_sc03010.1.g00010.1.am.mk, Zpz_sc02580.1.g00020.1.am.mk, Zpz_sc00382.1.g00320.1.sm.mkhc, Zpz_sc00012.1.g00590.1.am.mkhc, Zpz_sc03365.1.g00020.1.sm.mkhc, Zpz_sc01027.1.g00210.1.am.mk, Zpz_sc00048.1.g00730.1.am.mkhc, Zpz_sc03602.1.g00020.1.sm.mk, Zpz_sc00695.1.g00140.1.am.mk, Zpz_sc00934.1.g00150.1.sm.mkhc, Zpz_sc01132.1.g00200.1.sm.mkhc, Zpz_sc00026.1.g01020.1.sm.mk,
Zpz_sc01507.1.g00080.1.am.mk, Zpz_sc00700.1.g00150.1.am.mk, Zpz_sc00770.1.g00040.1.sm.mk, Zpz_sc00054.1.g00150.1.sm.mk, Zpz_sc04629.1.g00040.1.am.mk, Zpz_sc00026.1.g01010.1.am.mk, Zpz_sc00004.1.g00720.1.sm.mkhc, Zpz_sc04078.1.g00020.1.am.mk, Zpz_sc00119.1.g00210.1.am.mk, Zpz_sc00486.1.g00140.1.am.mk, Zpz_sc00194.1.g00280.1.sm.mk, Zpz_sc00559.1.g00020.1.am.mk, Zpz_sc01784.1.g00030.1.am.mk, Zpz_sc00306.1.g00250.1.sm.mk, Zpz_sc03523.1.g00050.1.sm.mkhc, Zpz_sc01003.1.g00160.1.am.mk, Zpz_sc02046.1.g00040.1.am.mk, Zpz_sc03234.1.g00020.1.sm.mkhc, Zpz_sc00200.1.g00170.1.sm.mk, Zpz_sc00916.1.g00100.1.sm.mk, Zpz_sc02389.1.g00070.1.sm.mkhc, Zpz_sc00621.1.g00060.1.sm.mk, Zpz_sc01880.1.g00040.1.am.mk, Zpz_sc00140.1.g00210.1.sm.mkhc, Zpz_sc00268.1.g00340.1.sm.mkhc,
Zpz_sc02297.1.g00040.1.am.mk, Zpz_sc00471.1.g00240.1.sm.mkhc, Zpz_sc02442.1.g00140.1.sm.mk, Zpz_sc00636.1.g00050.1.am.mk, Zpz_sc00614.1.g00020.1.am.mk, Zpz_sc00444.1.g00030.1.sm.mkhc, Zpz_sc00238.1.g00280.1.sm.mkhc, Zpz_sc00535.1.g00170.1.sm.mk, Zpz_sc00035.1.g00530.1.am.mk, Zpz_sc00907.1.g00200.1.sm.mk, Zpz_sc00263.1.g00140.1.am.mk, Zpz_sc00180.1.g00480.1.sm.mkhc, Zpz_sc04824.1.g00020.1.am.mk, Zpz_sc00046.1.g00890.1.am.mkhc, Zpz_sc01250.1.g00130.1.sm.mkhc, Zpz_sc00036.1.g00400.1.am.mk, Zpz_sc02714.1.g00010.1.am.mk, Zpz_sc01192.1.g00140.1.sm.mkhc, Zpz_sc02378.1.g00100.1.am.mk, Zpz_sc00459.1.g00190.1.sm.mkhc, Zpz_sc01533.1.g00040.1.am.mk, Zpz_sc02752.1.g00050.1.sm.mk, Zpz_sc00083.1.g00280.1.am.mk, Zpz_sc00004.1.g01780.1.sm.mkhc, Zpz_sc01206.1.g00020.1.am.mk,
Zpz_sc01070.1.g00090.1.sm.mk, Zpz_sc01198.1.g00230.1.sm.mk, Zpz_sc02378.1.g00090.1.am.mk, Zpz_sc01595.1.g00050.1.am.mkhc, Zpz_sc00897.1.g00080.1.sm.mkhc, Zpz_sc03544.1.g00020.1.am.mk, Zpz_sc00295.1.g00170.1.sm.mk, Zpz_sc02389.1.g00080.1.am.mk, Zpz_sc01507.1.g00070.1.am.mk, Zpz_sc00158.1.g00580.1.am.mk, Zpz_sc00347.1.g00240.1.am.mkhc, Zpz_sc02506.1.g00040.1.sm.mkhc, Zpz_sc00026.1.g00870.1.am.mk, Zpz_sc00401.1.g00010.1.am.mk, Zpz_sc02319.1.g00140.1.sm.mkhc, Zpz_sc02305.1.g00050.1.am.mk, Zpz_sc00278.1.g00040.1.sm.mkhc, Zpz_sc01297.1.g00040.1.am.mk
